Fatty Acid Metabolism in Ehrlichia chaffeensis str Arkansas
Subsystem of EMBL GEMs Ehrlichia chaffeensis str Arkansas, a genome-scale metabolic model of Ehrlichia chaffeensis str Arkansas. It holds 5 reactions.
The model file names no subsystems; reactions are grouped by the subsystem or pathway that their identifiers have in BiGG, VMH, KEGG or MetaCyc, so a group may be only a fragment of its pathway.

1. Fatty acid oxidation (tetradecanoate) (FAO1)
   ATP + 7 CoA + 6 FAD + 6 H2O + 6 NAD+ + Tetradecanoate (n-C14:0) -> 7 Acetyl-CoA + AMP + 6 FADH2 + 6 H+ + 6 NADH + Diphosphate  (cytosol)

2. FAO10
   ATP + 9 CoA + 7 FAD + 8 H2O + 8 NAD+ + Octadecenoate (n-C18:1) -> 9 Acetyl-CoA + AMP + 7 FADH2 + 8 H+ + 8 NADH + Diphosphate  (cytosol)

3. FAO11
   ATP + 8 CoA + 6 FAD + 7 H2O + Hexadecenoate (n-C16:1) + 7 NAD+ -> 8 Acetyl-CoA + AMP + 6 FADH2 + 7 H+ + 7 NADH + Diphosphate  (cytosol)

4. Fatty acid oxidation (n-C16:0) (FAO2)
   ATP + 8 CoA + 7 FAD + 7 H2O + Hexadecanoate (n-C16:0) + 7 NAD+ -> 8 Acetyl-CoA + AMP + 7 FADH2 + 7 H+ + 7 NADH + Diphosphate  (cytosol)

5. Fatty acid oxidation (octadecanoate) (FAO3)
   ATP + 9 CoA + 8 FAD + 8 H2O + 8 NAD+ + Octadecanoate (n-C18:0) -> 9 Acetyl-CoA + AMP + 8 FADH2 + 8 H+ + 8 NADH + Diphosphate  (cytosol)